Pathway: Galactose metabolism - Streptococcus pantholopis
KEGG pathway spat00052
Organism: Streptococcus pantholopis (Prokaryotes > Bacteria > Bacilli > Streptococcus)
Genes are placed on KEGG's reference pathway by orthology. The organism may not use every step.
Class: Metabolism > Carbohydrate metabolism

UDP-Galf biosynthesis, UDP-Glc => UDP-Galf (module M01004, complete in this genome):
Step 1: UDP-glucose <=> UDP-alpha-D-galactose (R00291, EC 5.1.3.2). Catalysed by UDP-glucose 4-epimerase: A0O21_02940.
Step 2: UDP-alpha-D-galactose <=> UDP-alpha-D-galactofuranose (R00505, EC 5.4.99.9). Catalysed by UDP-galactopyranose mutase: A0O21_05195.

Further reactions:
- D-Galactose <=> alpha-D-Galactose (R10619, EC 5.1.3.3). Catalysed by aldose 1-epimerase: A0O21_08715.
- D-Galactonate => 2-Dehydro-3-deoxy-D-galactonate. D-Galactonate <=> 2-Dehydro-3-deoxy-D-galactonate + H2O (R03033, EC 4.2.1.6). Catalysed by galactonate dehydratase: A0O21_05530.
- D-Tagatose 6-phosphate <=> D-Tagatose 1,6-bisphosphate. D-Tagatose 6-phosphate + ATP <=> D-Tagatose 1,6-bisphosphate + ADP (R03236, EC 2.7.1.11, 2.7.1.144). Catalysed by 6-phosphofructokinase 1: A0O21_05000; tagatose 6-phosphate kinase: A0O21_01295.
- D-Tagatose 1,6-bisphosphate <=> Glycerone phosphate + D-Glyceraldehyde 3-phosphate (R01069, EC 4.1.2.40). Catalysed by tagatose 1,6-diphosphate aldolase: A0O21_00560, A0O21_01300.
- D-Tagatose 6-phosphate <=> D-Tagatose 1,6-bisphosphate. CTP + D-Tagatose 6-phosphate <=> CDP + D-Tagatose 1,6-bisphosphate (R03237, EC 2.7.1.11). Catalysed by 6-phosphofructokinase 1: A0O21_05000.
- D-Tagatose 6-phosphate <=> D-Tagatose 1,6-bisphosphate. UTP + D-Tagatose 6-phosphate <=> UDP + D-Tagatose 1,6-bisphosphate (R03238, EC 2.7.1.11). Catalysed by 6-phosphofructokinase 1: A0O21_05000.
- D-Tagatose 6-phosphate <=> D-Tagatose 1,6-bisphosphate. ITP + D-Tagatose 6-phosphate <=> IDP + D-Tagatose 1,6-bisphosphate (R03239, EC 2.7.1.11). Catalysed by 6-phosphofructokinase 1: A0O21_05000.
- Galactitol => Galactitol 1-phosphate. Galactitol + Protein N(pi)-phospho-L-histidine <=> Galactitol 1-phosphate + Protein histidine (R05570, EC 2.7.1.200). Catalysed by galactitol PTS system EIIA component: A0O21_05545, A0O21_08285, A0O21_08525; galactitol PTS system EIIB component: A0O21_05540, A0O21_08280, A0O21_08530; galactitol PTS system EIIC component: A0O21_05535, gatC (A0O21_08275), A0O21_08535.
- alpha-D-Glucose <=> alpha-D-Glucose 6-phosphate. ATP + alpha-D-Glucose <=> ADP + alpha-D-Glucose 6-phosphate (R01786, EC 2.7.1.2). Catalysed by glucokinase: A0O21_06770.
- Lactose => Lactose 6'-phosphate. Protein N(pi)-phospho-L-histidine + Lactose <=> Protein histidine + Lactose 6'-phosphate (R04393, EC 2.7.1.207). Catalysed by lactose PTS system EIIA component: A0O21_01305; lactose PTS system EIICB component: A0O21_01310.
- Lactose 6'-phosphate => D-Galactose 6-phosphate. Lactose 6'-phosphate + H2O <=> beta-D-Glucose + D-Galactose 6-phosphate (R03256, EC 3.2.1.85). Catalysed by 6-phospho-beta-galactosidase: A0O21_01315.
- D-Galactose 6-phosphate <=> D-Tagatose 6-phosphate (R03240, EC 5.3.1.26). Catalysed by galactose-6-phosphate isomerase: A0O21_01285, A0O21_01290.
- Sucrose => D-Glucose + D-Fructose. Sucrose + H2O <=> D-Fructose + D-Glucose (R00801, EC 3.2.1.26). Catalysed by beta-fructofuranosidase: A0O21_00840, A0O21_00850.
- Raffinose => Melibiose. Raffinose + H2O <=> Melibiose + D-Fructose (R02410, EC 3.2.1.26). Catalysed by beta-fructofuranosidase: A0O21_00840, A0O21_00850.
- Stachyose => D-Gal alpha 1->6D-Gal alpha 1->6D-Glucose. Stachyose + H2O <=> D-Gal alpha 1->6D-Gal alpha 1->6D-Glucose + D-Fructose (R03635, EC 3.2.1.26). Catalysed by beta-fructofuranosidase: A0O21_00840, A0O21_00850.
- D-Glucose 1-phosphate <=> UDP-glucose. UTP + D-Glucose 1-phosphate <=> Diphosphate + UDP-glucose (R00289, EC 2.7.7.9). Catalysed by UTP--glucose-1-phosphate uridylyltransferase: A0O21_08770.
- D-Glucose 1-phosphate <=> alpha-D-Glucose 6-phosphate (R00959, EC 5.4.2.2). Catalysed by phosphoglucomutase: A0O21_04420.
- N-Acetyl-D-galactosamine => N-Acetyl-D-galactosamine 6-phosphate. N-Acetyl-D-galactosamine + Protein N(pi)-phospho-L-histidine <=> N-Acetyl-D-galactosamine 6-phosphate + Protein histidine (R08366, EC 2.7.1.-). Catalysed by N-acetylgalactosamine PTS system EIIA component: A0O21_04585, A0O21_10450; N-acetylgalactosamine PTS system EIIB component: A0O21_04595; N-acetylgalactosamine PTS system EIIC component: A0O21_04600; N-acetylgalactosamine PTS system EIID component: A0O21_04605.
- D-Galactosamine => D-Galactosamine 6-phosphate. D-Galactosamine + Protein N(pi)-phospho-L-histidine <=> D-Galactosamine 6-phosphate + Protein histidine (R08367, EC 2.7.1.-). Catalysed by N-acetylgalactosamine PTS system EIIA component: A0O21_04585, A0O21_10450.

Modules complete in this genome:
- UDP-Galf biosynthesis, UDP-Glc => UDP-Galf (M01004)
